Organism: Sphingobacterium corticibacterium. Proteins placed by automatic annotation (unreviewed entries).

Sub-pathway: chorismate from D-erythrose 4-phosphate and phosphoenolpyruvate
Step 3 of 7: 3-dehydroquinate dehydratase (EC 4.2.1.10). Genes: aroQ (EWE74_06460, A0A4Q6XZT4)
  3-dehydroquinate = 3-dehydroshikimate + H2O [RHEA:21096]
Step 5 of 7: shikimate kinase (EC 2.7.1.71). Genes: aroK (EWE74_20445, A0A4Q6XKD9)
  shikimate + ATP = 3-phosphoshikimate + ADP + H(+) [RHEA:13121]
Step 6 of 7: 3-phosphoshikimate 1-carboxyvinyltransferase (EC 2.5.1.19). Genes: aroA (EWE74_01705, A0A4Q6XV83)
  3-phosphoshikimate + phosphoenolpyruvate = 5-O-(1-carboxyvinyl)-3-phosphoshikimate + phosphate [RHEA:21256]
Step 7 of 7: chorismate synthase (EC 4.2.3.5). Genes: aroC (EWE74_01700, A0A4Q6XNT4)
  5-O-(1-carboxyvinyl)-3-phosphoshikimate = chorismate + phosphate [RHEA:21020]

Pathway: chorismate biosynthesis (metabolic intermediate biosynthesis) in Sphingobacterium corticibacterium.
